Cationic antimicrobial peptide (CAMP) resistance - Pseudomonas lijiangensis
KEGG pathway plij01503
Organism: Pseudomonas lijiangensis (Prokaryotes > Bacteria > other Gammaproteobacteria > Pseudomonas)
Genes are placed on KEGG's reference pathway by orthology. The organism may not use every step.
Class: Human Diseases > Drug resistance: antimicrobial

[Interactions and regulation (reference wiring, genes placed by orthology)]
* C18G peptide activates KQP88_18100 [phoQ].
* KQP88_18100 [phoQ] activates KQP88_18105 [phoP].
* KQP88_17370 [cpxR] induces expression of KQP88_24750 [amiABC]/KQP88_02730 [amiABC], KQP88_19140 [degP], KQP88_00170 [dsbA] and KQP88_18440 [PPIA].
* KQP88_10040 [acrA] group (KQP88_10040 [acrA], KQP88_10275 [acrA], KQP88_12480 [acrA], KQP88_13265 [acrA], KQP88_19435 [acrA], KQP88_19735 [acrA]) binds KQP88_10045 [acrB] group (KQP88_10045 [acrB], KQP88_12475 [acrB], KQP88_19440 [acrB], KQP88_19740 [acrB], KQP88_10270 [acrB]).
* The complex of KQP88_10040 [acrA] group + KQP88_10045 [acrB] group binds KQP88_02605 [tolC]/KQP88_16045 [tolC]/KQP88_20580 [tolC].
* lpxA activates KDO2-lipid A.

[Genes]
* KQP88_18100: two-component sensor histidine kinase [K07637; EC 2.7.13.3]
* KQP88_18105: response regulator [K07660]
* KQP88_17245: phosphoethanolamine--lipid A transferase [K03760; EC 2.7.8.43]
* KQP88_17370: response regulator transcription factor [K07662]
* KQP88_24750: N-acetylmuramoyl-L-alanine amidase [K01448; EC 3.5.1.28]
* KQP88_02730: N-acetylmuramoyl-L-alanine amidase [K01448; EC 3.5.1.28]
* KQP88_19140: DegQ family serine endoprotease [K04771; EC 3.4.21.107]
* KQP88_00170: thiol:disulfide interchange protein DsbA/DsbL [K03673; EC 1.8.4.15]
* KQP88_18440: peptidylprolyl isomerase [K03767; EC 5.2.1.8]
* KQP88_10040: efflux RND transporter periplasmic adaptor subunit [K03585]
* KQP88_10275: efflux RND transporter periplasmic adaptor subunit [K03585]
* KQP88_12480: efflux RND transporter periplasmic adaptor subunit [K03585]
* KQP88_13265: efflux RND transporter periplasmic adaptor subunit [K03585]
* KQP88_19435: efflux RND transporter periplasmic adaptor subunit [K03585]
* KQP88_19735: efflux RND transporter periplasmic adaptor subunit [K03585]
* KQP88_10045: efflux RND transporter permease subunit [K18138]
* KQP88_12475: multidrug efflux RND transporter permease subunit [K18138]
* KQP88_19440: efflux RND transporter permease subunit [K18138]
* KQP88_19740: multidrug efflux RND transporter permease subunit [K18138]
* KQP88_10270: efflux RND transporter permease subunit [K18138]
* KQP88_02605: TolC family outer membrane protein [K12340]
* KQP88_16045: TolC family protein [K12340]
* KQP88_20580: TolC family outer membrane protein [K12340]
* lpxA (KQP88_06135): acyl-ACP--UDP-N-acetylglucosamine O-acyltransferase [K00677; EC 2.3.1.129]
* mprF (KQP88_06340): bifunctional lysylphosphatidylglycerol flippase/synthetase MprF [K14205; EC 2.3.2.3]
